Starch metabolism in Halobacillus massiliensis Marseille P3554
Subsystem of EMBL GEMs Halobacillus massiliensis Marseille P3554, a genome-scale metabolic model of Halobacillus massiliensis Marseille P3554. It holds 3 reactions and 2 genes.
The model file names no subsystems; reactions are grouped by the subsystem or pathway that their identifiers have in BiGG, VMH, KEGG or MetaCyc, so a group may be only a fragment of its pathway.

- 499 H2O + Starch n=1200 repeat units (300 repeat units amylose, 900 repeat units amylopectin, corresponds to potatoe starch) => 100 D-Glucose + 100 Maltose + 300 Maltotriose in the extracellular space. Starch hydrolysis by alpha-1,4-amylase and alpha-1,6 pullulanase, encoded by WP_082232203.1 and WP_082234675.1.
- 199 H2O + Amylose (n=300 repeat units, alpha-1,4-glc) => 100 D-Glucose + 100 Maltose in the extracellular space. Amylose hydrolysis by alpha-1,4-amylase, encoded by WP_082234675.1.
- 399 H2O + Pullulan (n=1200 repeat units, alpha-1,4 and alph-1,6 bounds) => 400 Maltotriose in the extracellular space. Pullulane hydrolysis by alpha-1,6 pullulanase and ?, encoded by WP_082232203.1.